Glycine biosynthesis in Anaerobium acetethylicum

Class: Amino-acid biosynthesis. Proteins placed by automatic annotation (unreviewed entries).

Sub-pathway: glycine from L-serine
Step 1 of 1: glycine hydroxymethyltransferase (EC 2.1.2.1). Genes: glyA (SAMN05421730_1008104, A0A1D3TT81)
  (6R)-5,10-methylene-5,6,7,8-tetrahydrofolate + glycine + H2O = (6S)-5,6,7,8-tetrahydrofolate + L-serine [RHEA:15481]
